UMP biosynthesis via salvage pathway in Ostreibacterium oceani

Class: Pyrimidine metabolism. Proteins placed by automatic annotation (unreviewed entries).

Sub-pathway: UMP from uracil
Step 1 of 1: uracil phosphoribosyltransferase (EC 2.4.2.9). Genes: GCU85_01685 (A0A6N7EV11)
  UMP + diphosphate = 5-phospho-alpha-D-ribose 1-diphosphate + uracil [RHEA:13017]
